A KEGG organism pathway
Organism: Streptomyces akebiae (Prokaryotes > Bacteria > Actinomycetota > Streptomyces)
Projected from a reference pathway through KEGG orthologs, so not all of it need apply to this organism.

Genes
K1J60_21835: peptidylprolyl isomerase [K03767; EC 5.2.1.8]

Name of this pathway: Viral life cycle - HIV-1 - Streptomyces akebiae
KEGG pathway sakb03250
Class: Genetic Information Processing > Information processing in viruses
